AGORA2 Alistipes shahii ERR2221307: Propanoate metabolism
Organism: Alistipes shahii ERR2221307
5 reactions and 8 genes.

reaction | equation | compartment | EC | gene rule | PMID
Acetoacetyl Coenzyme A:Acetate Coa-Transferase | Acetoacetate + ATP + CoA => Acetoacetyl-CoA + AMP + Diphosphate | cytosol | 6.2.1.16 | (ERR2221307.contigs.RAST.CDS.1154 or ERR2221307.contigs.RAST.CDS.370 or ERR2221307.contigs.RAST.CDS.1819) and unknown gene | -
Methylmalonyl-CoA mutase | Succinyl-CoA <=> (R)-methylmalonyl-CoA(5-) | cytosol | 5.4.99.2 | ERR2221307.contigs.RAST.CDS.1667 or ERR2221307.contigs.RAST.CDS.1666 | -
methylmalonyl-CoA epimerase | (R)-methylmalonyl-CoA(5-) <=> (S)-methylmalonyl-CoA(5-) | cytosol | 5.1.99.1 | ERR2221307.contigs.RAST.CDS.2155 | -
2-Oxobutanoate formate lyase | 2-Oxobutanoate + CoA => Formate + Propanoyl-CoA | cytosol | 2.3.1.54 | ERR2221307.contigs.RAST.CDS.2472 | -
Propionate kinase | ADP + Propanoyl phosphate <=> ATP + Propionate | cytosol | 2.7.2.1 | ERR2221307.contigs.RAST.CDS.917 | -